Heparan sulfate biosynthesis in Angiostrongylus cantonensis

Class: Glycan metabolism. Proteins placed by automatic annotation (unreviewed entries).

Member: protein xylosyltransferase (EC 2.4.2.26). Genes: A0A0K0CTI2
  L-seryl-[protein] + UDP-alpha-D-xylose = 3-O-(beta-D-xylosyl)-L-seryl-[protein] + UDP + H(+) [RHEA:50192]
Other members. Genes: A0A0K0D1D7
